Phosphatidylserine biosynthesis in Frieseomelitta varia

Class: Phospholipid metabolism. Proteins placed by automatic annotation (unreviewed entries).

Member: L-serine-phosphatidylethanolamine phosphatidyltransferase (EC 2.7.8.29). Genes: E2986_06462 (A0A833S6H4)
  a 1,2-diacyl-sn-glycero-3-phosphoethanolamine + L-serine = a 1,2-diacyl-sn-glycero-3-phospho-L-serine + ethanolamine [RHEA:27606]
